Organism: Volvox carteri
Source: VcarteriCyc enzyme list, placed on PMN pathways by enzyme name (computationally predicted pathway/genome database)

Reaction steps:
1. β-D-fructofuranose 1,6-bisphosphate + H2O => β-D-fructofuranose 6-phosphate + phosphate (EC 3.1.3.11; location: periplasm (sensu Gram-negative Bacteria), cytosol)
   enzyme: fructose-1,6-bisphosphatase, encoded by Vocar.0005s0037, Vocar.0016s0204
   follows step 4
2. an [HPr protein]-Nπ-phospho-L-histidine [in] + D-glucopyranose [out] => D-glucopyranose 6-phosphate [in] + an [HPr]-L-histidine [in] (EC 2.7.1.199; location: inner membrane (sensu Gram-negative Bacteria))
   no enzyme is linked to this step in the database
3. α-D-glucose 6-phosphate <=> β-D-fructofuranose 6-phosphate (EC 5.3.1.9)
   enzyme: glucose-6-phosphate isomerase, encoded by Vocar.0015s0194
4. ATP + β-D-fructofuranose 6-phosphate => H+ + ADP + β-D-fructofuranose 1,6-bisphosphate (EC 2.7.1.11)
   enzyme: 6-phosphofructokinase, encoded by Vocar.0007s0331, Vocar.0091s0008, Vocar.0091s0009, Vocar.0002s0496, Vocar.0015s0210
   follows step 1
5. β-D-fructofuranose 1,6-bisphosphate <=> glycerone phosphate + D-glyceraldehyde 3-phosphate (EC 4.1.2.13)
   enzyme: fructose-bisphosphate aldolase, encoded by Vocar.0024s0211, Vocar.0008s0418, Vocar.0033s0026, Vocar.0130s0004
6. glycerone phosphate <=> D-glyceraldehyde 3-phosphate (EC 5.3.1.1)
   enzyme: triose-phosphate isomerase, encoded by Vocar.0001s0851
7. D-glyceraldehyde 3-phosphate + phosphate + NAD+ <=> H+ + 3-phospho-D-glyceroyl phosphate + NADH (EC 1.2.1.12)
   enzyme: glyceraldehyde-3-phosphate dehydrogenase, encoded by Vocar.0031s0009, Vocar.0013s0021, Vocar.0017s0057
   follows step 5
8. 3-phospho-D-glyceroyl phosphate + ADP <=> 3-phospho-D-glycerate + ATP (EC 2.7.2.3)
   enzyme: phosphoglycerate kinase, encoded by Vocar.0030s0188, Vocar.0017s0058
9. 3-phospho-D-glycerate <=> 2-phospho-D-glycerate (EC 5.4.2.11)
   enzyme: phosphoglycerate mutase, encoded by Vocar.0019s0118, Vocar.0001s1279, Vocar.0040s0107
10. 3-phospho-D-glycerate <=> 2-phospho-D-glycerate (EC 5.4.2.12)
   enzyme: 2,3-bisphosphoglycerate-independent phosphoglycerate mutase, encoded by Vocar.0002s0418, Vocar.0037s0054
   follows step 8
11. 2-phospho-D-glycerate <=> phosphoenolpyruvate + H2O (EC 4.2.1.11)
   enzyme: enolase, encoded by Vocar.0006s0398
   follows step 9
12. H+ + phosphoenolpyruvate + ADP => pyruvate + ATP (EC 2.7.1.40)
   enzyme: pyruvate kinase, encoded by Vocar.0014s0005, Vocar.0005s0375, Vocar.0028s0006, Vocar.0044s0014, Vocar.0008s0405, Vocar.0002s0096
   follows step 13
13. H2O + pyruvate + ATP <=> 2 H+ + phosphate + phosphoenolpyruvate + AMP (EC 2.7.9.2)
   no enzyme is linked to this step in the database

Genes (30): Vocar.0005s0037, Vocar.0016s0204, Vocar.0015s0194, Vocar.0007s0331, Vocar.0091s0008, Vocar.0091s0009, Vocar.0002s0496, Vocar.0015s0210, Vocar.0024s0211, Vocar.0008s0418, Vocar.0033s0026, Vocar.0130s0004, Vocar.0001s0851, Vocar.0031s0009, Vocar.0013s0021, Vocar.0017s0057, Vocar.0030s0188, Vocar.0017s0058, Vocar.0019s0118, Vocar.0001s1279, Vocar.0040s0107, Vocar.0002s0418, Vocar.0037s0054, Vocar.0006s0398, Vocar.0014s0005, Vocar.0005s0375, Vocar.0028s0006, Vocar.0044s0014, Vocar.0008s0405, Vocar.0002s0096

Pathway name: glycolysis I (from glucose 6-phosphate)

Identifier: GLYCOLYSIS
Synonyms: Embden-Meyerhof pathway; Embden-Meyerhof-Parnas pathway; EMP pathway; glycolysis (plastidic)
Pathway class: Glycolysis
Linked pathways: pyruvate -> pyruvate decarboxylation to acetyl CoA -> Amino Acid Biosynthesis; 3-phospho-D-glycerate -> L-serine biosynthesis I; β-D-fructofuranose 6-phosphate -> D-allose degradation -> D-mannose degradation -> D-sorbitol degradation II
Evidence in the reference record: experimental

Summary (from the reference record of this pathway):
General Information: The glycolysis pathway represented here is also known as the 'Embden-Meyerhof-Parnas pathway'. First identified in yeast cells and mammalian tissue, it is now also seen as the 'central' metabolic pathway in plants, and can be found, if at least in part, in all organisms. Glycolysis has evolved as a catabolic anaerobic pathway that fulfills two essential functions: i) it oxidizes hexoses to generate ATP, reductants and pyruvate, and ii) it is an amphibolic pathway (pathway that involves both catabolism and anabolism) because it can reversibly produce hexoses from various low-molecular weight molecules. The ultimate purpose of the pathway is to convert carbon in its reduced form in storage carbohydrates (e.g. glycogen, starch and simpler carbohydrates such as sucrose, D-glucose and D-galactose). In plants, glycolysis is the predominant pathway fueling respiration (see TCA cycle II (plants and fungi)) because, unlike animal mitochondria, plant mitochondria rarely respire fatty acids. In plants, this pathway occurs in two different subcellular locations: the cytosol and plastids, which are the sites of sucrose degradation III (sucrose invertase) and starch degradation I, respectively. Whereas the plastidic glycolysis pathway (this pathway) is identical to the conventional microbial glycolysis, the cytosolic pathway (see glycolysis IV (plant cytosol)) is slightly modified. These pathways can interact with one another though the action of highly selective transporters present in the inner plastid envelope. In chloroplasts in the dark, as well as in plastids of non-photosynthetic tissues, the primary function of glycolysis I (from glucose 6-phosphate) is the degradation of starch to generate carbon skeletons, reductants and ATP for anabolic pathways such as that of fatty acid biosynthesis initiation I via pyruvate decarboxylation to acetyl CoA. In the cytosol, the same products are generated from the degradation of sucrose via glycolysis IV (plant cytosol). In developing oil seeds, phosphoenoylpyruvate derived from glycolysis IV (plant cytosol) is transported from the cytosol to plastids, where it is further converted to pyruvate then acetyl-CoA to fuel fatty acid and oil biosynthesis[PMID 17892448, 17557808]. The pathway starts with β-D-glucose 6-phosphate, which is made available from a variety of sources (in the plant plastids, it results from starch degradation I). The first committed step of glycolysis is the reversible conversion of β-D-glucose 6-phosphate into β-D-fructofuranose 6-phosphate by an hexose phosphate isomerase, which changes the pyranose configuration of glucose into the furanose configuration of fructose. The second step is catalyzed by a phosphofructokinase in the presence of ATP; this step is irreversible (in the cytosol of plants, see sucrose degradation III (sucrose invertase), an alternative enzyme uses diphosphate instead of ATP). The third step is catalyzed by an aldolase which cleaves fructose 1,6-bisphosphate into interconvertable (they are keto-enol tautomers) two three-carbon fragments: D-glyceraldehyde 3-phosphate and dihydroxyacetone phosphate. The interconversion of these tautomers is facilitated by a triose phosphate isomerase. The following reaction, which adds one phosphate residue to D-glyceraldehyde 3-phosphate to form 1,3-bisphospho-D-glycerate, is freely reversible and requires NAD+ and phosphate. The next step releases one molecule of ATP during the conversion of 1,3-bisphospho-D-glycerate into 3-phospho-D-glycerate by a Mg2+-dependent glyceraldehyde-3-phosphate kinase. The next step requires little energy change and leads to the reversible transfer of a phosphate group from the 3- to the 2-hydroxyl group of glycerate, leading to the formation of 2-phospho-D-glycerate. The removal of a molecule of water by an enolase in the presence of Mg2+ converts 2-phospho-D-glycerate into phosphoenolpyruvate (PEP). The final step of glycolysis involves the ketolization of PEP to pyruvate by a pyruvate kinase, leading to the release of a molecule of ATP. Note on the sucrose-starch relationship: Sucrose and starch biosyntheses are compartmentalized. Sucrose is synthesized in the cytosol, whereas starch is produced in the plastids. The two metabolic route intersect however at the level of 3-phospho-D-glycerate, which can be translocated across the chloroplast membrane via a 3PGA/Pi translocator.
